Organism: Petunia axillaris
Source: MapMan bin assignment (PLAZA 5.0)

VTI-group component (3):
Peaxi162Scf00106g00424, Peaxi162Scf00222g00235, Peaxi162Scf00274g00346

Membrin-group component (1):
Peaxi162Scf00776g00027

GOS-group component (3):
Peaxi162Scf00430g00414, Peaxi162Scf00013g02411, Peaxi162Scf00992g00314

NPSN-group component (2):
Peaxi162Scf00668g00311 Peaxi162Scf00715g00120

Sec20-group component (2):
Peaxi162Scf00531g00327, Peaxi162Scf00531g00334

MapMan bin: Vesicle trafficking > post-Golgi trafficking > target membrane fusion > membrane fusion complexes > Qb-type SNARE components
Identifier: 22.3.5.1.2
Parent bin: Vesicle trafficking > post-Golgi trafficking > target membrane fusion > membrane fusion complexes
Child terms with annotated genes: Vesicle trafficking > post-Golgi trafficking > target membrane fusion > membrane fusion complexes > Qb-type SNARE components > VTI-group component (3); Vesicle trafficking > post-Golgi trafficking > target membrane fusion > membrane fusion complexes > Qb-type SNARE components > membrin-group component (1); Vesicle trafficking > post-Golgi trafficking > target membrane fusion > membrane fusion complexes > Qb-type SNARE components > GOS-group component (3); Vesicle trafficking > post-Golgi trafficking > target membrane fusion > membrane fusion complexes > Qb-type SNARE components > NPSN-group component (2); Vesicle trafficking > post-Golgi trafficking > target membrane fusion > membrane fusion complexes > Qb-type SNARE components > Sec20-group component (2)
